SNARE interactions in vesicular transport - Vidua chalybeata (village indigobird)
KEGG pathway vcha04130
Organism: Vidua chalybeata (village indigobird) (Eukaryotes > Animals > Birds > Passeriformes)
The steps and any description are KEGG's general ones. This genome's genes are matched to them by orthology.
Only part of this genome's gene assignments is listed here.
Class: Genetic Information Processing > Folding, sorting and degradation

Interactions and regulation (reference wiring, genes placed by orthology):
- VAMP1/128793139 [VAMP2] activates the complex of SNAP23 + STX1A/128795089 [STX1B_2_3].
- VAMP4 activates the complex of SNAP23 + STX1A/128795089 [STX1B_2_3].
- VAMP4 activates the complex of STX16 + STX6.
- BET1 activates the complex of SEC22B + GOSR2 + STX5.
- SEC22B activates the complex of BNIP1 + USE1 + STX18.

Genes:
- STX1A (128797954): syntaxin 1A [K04560]
- 128795089: syntaxin-1B-like [K08486]
- STX7 (128786239): syntaxin 7 [K08488]
- STX16 (128796709): syntaxin 16 [K08489]
- STX5 (128801917): syntaxin 5 [K08490]
- STX17 (128783017): syntaxin 17 [K08491]
- STX18 (128786726): syntaxin 18 [K08492]
- GOSR1 (128798099): Golgi SNAP receptor complex member 1 [K08495]
- GOSR2 (128800294): Golgi SNAP receptor complex member 2 [K08496]
- BNIP1 (128795804): protein transport protein SEC20 [K08497]
- STX6 (128792377): syntaxin 6 [K08498]
- BET1 (128799604): blocked early in transport 1 [K08504]
- USE1 (128800461): unconventional SNARE in the endoplasmic reticulum protein 1 [K08507]
- SNAP23 (128789658): synaptosomal-associated protein 23 [K08508]
- SNAP29 (128797187): synaptosomal-associated protein 29 [K08509]
- VAMP1 (128783949): vesicle-associated membrane protein 1 [K08510]
- VAMP8 (128800914): vesicle-associated membrane protein 8 [K08512]
- VAMP4 (128791913): vesicle-associated membrane protein 4 [K08513]
- 128800907: vesicle-associated membrane protein 5 [K08514]
- VAMP7 (128794982): vesicle-associated membrane protein 7 [K08515]
- SEC22B (128792481): vesicle transport protein SEC22 [K08517]
- 128793139: vesicle-associated membrane protein 2 [K13504]
